Target: FSHR
Organism: Homo sapiens
Evidence: text mining, prediction, high-throughput screens or automatic expansion of pathway diagrams; not curated as such by hand
Identifier: P23945
Protein name: Follicle-stimulating hormone receptor

Text-mined or predicted regulation:
- CREM (cAMP-responsive element modulator) induces transcription of FSHR [ExTRI; PMID 11223181, 7479863]
- AHR (Aryl hydrocarbon receptor) induces transcription of FSHR [ExTRI; PMID 22116805]
- GATA4 (Transcription factor GATA-4) induces transcription of FSHR [ExTRI; PMID 22434075]
- ID1 (DNA-binding protein inhibitor ID-1) induces transcription of FSHR [ExTRI; PMID 8969191]
- NR0B1 (Nuclear receptor subfamily 0 group B member 1) induces transcription of FSHR [ExTRI; PMID 11328853]
- Transcription factors without a cited paper, each regulates transcription of FSHR: CTCF, EGR1, FOXA1, GATA3, PRDM14, TFAP2C [PAZAR, DoRothEA confidence D]; SPIB [ReMap, DoRothEA confidence D]